Carbohydrate-active enzymes of one genome, by CAZy family (locus or protein name [GenBank protein]).
Glycoside Hydrolases (GH) in 1 proteins; GlycosylTransferases (GT) in 2 proteins; Carbohydrate-Binding Modules (CBM) in 1 proteins

GH23
  ACOI1G_000458 [XQV06689.1]
GT119+GT28
  ACOI1G_000412 (FtsW) [XQV06648.1]
CBM50
  ACOI1G_000026 [XQV06294.1]

Name of this entry: Buchnera aphidicola (Pterocomma populeum) isolate 55576.